MapMan bin: RNA processing > RNA modification > tRNA methylation > TRM7-TRM732/TRM734 tRNA cytidine/guanosine-methyltransferase complex > component TRM732
Species: Spirodela polyrhiza
Database: MapMan bin assignment (PLAZA 5.0)
Identifier: 16.5.7.2.2
Parent bin: RNA processing > RNA modification > tRNA methylation > TRM7-TRM732/TRM734 tRNA cytidine/guanosine-methyltransferase complex

Genes assigned to this bin (1):
- Spipo15G0001300
